DTTP biosynthesis in Acinetobacter brisouii CIP 110357

Class: Pyrimidine metabolism. Proteins placed by automatic annotation (unreviewed entries).

Member: thymidylate synthase (EC 2.1.1.45). Genes: thyA (P255_00473, V2UQT6)
  dUMP + (6R)-5,10-methylene-5,6,7,8-tetrahydrofolate = 7,8-dihydrofolate + dTMP [RHEA:12104]
